5-phospho-alpha-D-ribose 1-diphosphate biosynthesis in Streptomyces glebosus

Class: Metabolic intermediate biosynthesis. Proteins placed by automatic annotation (unreviewed entries).

Sub-pathway: 5-phospho-alpha-D-ribose 1-diphosphate from D-ribose 5-phosphate (route I)
Step 1 of 1: ribose-phosphate diphosphokinase (EC 2.7.6.1). Genes: prs (Sgleb_44880, A0A640T1R4)
  D-ribose 5-phosphate + ATP = 5-phospho-alpha-D-ribose 1-diphosphate + AMP + H(+) [RHEA:15609]
